Organism: Ceratophyllum demersum
Source: MapMan bin assignment (PLAZA 5.0)

Nuclear pore complex (44):
CDE01G0732 CDE01G0790 CDE02G0130 CDE02G0379 CDE02G1439 CDE02G1557 CDE02G1576 CDE02G2440 CDE02G2692 CDE02G2721 CDE02G3082 CDE02G3094 CDE02G3369 CDE02G3941 CDE02G4251 CDE02G4285 CDE04G0171 CDE04G0352 CDE04G0503 CDE04G1676 CDE04G1707 CDE04G3330 CDE04G3337 CDE05G0764 CDE05G1429
CDE05G2347 CDE05G2725 CDE05G3078 CDE06G0404 CDE06G1153 CDE06G1609 CDE06G1861 CDE06G2258 CDE07G0203 CDE07G0232 CDE07G1072 CDE07G1134 CDE07G1854 CDE07G2050 CDE09G0071 CDE10G1271 CDE10G1274 CDE11G0192 CDE11G0214

Cargo receptor activities (27):
CDE05G2842, CDE10G0721, CDE06G1850, CDE08G1438, CDE07G0250, CDE08G1427, CDE01G0361, CDE08G1167, CDE05G0125, CDE05G0387, CDE06G2087, CDE11G0151, CDE07G0287, CDE02G0026, CDE05G1788, CDE05G2166, CDE10G0625, CDE08G0902, CDE04G1715, CDE06G0643, CDE08G1568, CDE02G3911, CDE04G0828, CDE12G0183, CDE11G0180,
CDE07G0955, CDE04G3264

GTPase (4):
CDE01G0590 CDE03G0129 CDE06G0481 CDE04G1034

Ran-activating (1):
CDE05G2955

Ran-activation accessory (2):
CDE12G0929, CDE01G0424

RanGDP-specific nuclear import factor (2):
CDE02G1370, CDE05G0190

MapMan bin: Protein translocation > nucleus > nucleocytoplasmic transport
Identifier: 23.5.1
Parent bin: Protein translocation > nucleus
Child terms with annotated genes: Protein translocation > nucleus > nucleocytoplasmic transport > nuclear pore complex (NPC) (44); Protein translocation > nucleus > nucleocytoplasmic transport > cargo receptor activities (27); Protein translocation > nucleus > nucleocytoplasmic transport > GTPase (Ran) (4); Protein translocation > nucleus > nucleocytoplasmic transport > Ran-activating protein (Ran-GAP) (1); Protein translocation > nucleus > nucleocytoplasmic transport > Ran-activation accessory protein (RanBP1) (2); Protein translocation > nucleus > nucleocytoplasmic transport > RanGDP-specific nuclear import factor (NTF2) (2)
